Lipids in Stenotrophomonas koreensis DSM 17805
Subsystem of EMBL GEMs Stenotrophomonas koreensis DSM 17805, a genome-scale metabolic model of Stenotrophomonas koreensis DSM 17805. It holds 6 reactions and 3 genes.
The model file names no subsystems; reactions are grouped by the subsystem or pathway that their identifiers have in BiGG, VMH, KEGG or MetaCyc, so a group may be only a fragment of its pathway.

- Acetyl-CoA + Decanoyl CoA <-> 3-Oxododecanoyl-CoA + Coenzyme A in the cytosol. Acetyl CoA C acyltransferase  decanoyl CoA (EC 2.3.1.16), encoded by WP_057664172.1.
- Acetyl-CoA + Dodecanoyl CoA n C120CoA <-> 3-Oxotetradecanoyl-CoA + Coenzyme A in the cytosol. Acetyl CoA C acyltransferase  dodecanoyl CoA, encoded by WP_057664172.1.
- O2 + 2 2-Methylbutanoyl-CoA -> 2 H2O + 2 Trans-2-Methylbut-2-enoyl-CoA in the cytosol. Acyl CoA dehydrogenase  2 methylbutnoyl CoA (EC 1.3.99.2), encoded by WP_057666009.1.
- Nicotinamide adenine dinucleotide + Decanoyl CoA <-> Trans-Dec-2-enoyl-CoA + H+ + Nicotinamide adenine dinucleotide - reduced in the cytosol. Acyl CoA dehydrogenase  decanoyl CoA (EC 1.1.1, 1.3.99.3), encoded by WP_057666009.1.
- Nicotinamide adenine dinucleotide + Dodecanoyl CoA n C120CoA <-> H+ + Nicotinamide adenine dinucleotide - reduced + Trans Dodec 2 enoyl CoA in the cytosol. Acyl CoA dehydrogenase  dodecanoyl CoA, encoded by WP_057666009.1.
- Nicotinamide adenine dinucleotide + 3-Hydroxy-2-methylpropanoate -> H+ + Nicotinamide adenine dinucleotide - reduced + S Methylmalonate semialdehyde in the cytosol. 3 hydroxyacyl CoA dehydrogenase, encoded by WP_057664177.1.